# Fatty acid biosynthesis - Novilysobacter luteus
KEGG pathway llz00061
Organism: Novilysobacter luteus (Prokaryotes > Bacteria > other Gammaproteobacteria > Novilysobacter)
Projected from a reference pathway through KEGG orthologs, so not all of it need apply to this organism.
Class: Metabolism > Lipid metabolism

[Fatty acid biosynthesis, elongation (module M00083, complete in this genome)]
(1) Acetyl-[acyl-carrier protein] + Malonyl-[acyl-carrier protein] => Acetoacetyl-[acp]. Acetyl-[acyl-carrier protein] + Malonyl-[acyl-carrier protein] <=> Acetoacetyl-[acp] + CO2 + Acyl-carrier protein (R04355, EC 2.3.1.179, 2.3.1.41). Catalysed by 3-oxoacyl-[acyl-carrier-protein] synthase I: LYB30171_00220, fabB (LYB30171_00473); 3-oxoacyl-[acyl-carrier-protein] synthase II: fabF (LYB30171_00977).
(2) Acetoacetyl-[acp] <=> (3R)-3-Hydroxybutanoyl-[acyl-carrier protein]. (3R)-3-Hydroxybutanoyl-[acyl-carrier protein] + NADP+ <=> Acetoacetyl-[acp] + NADPH + H+ (R04533, EC 1.1.1.100). Catalysed by 3-oxoacyl-[acyl-carrier protein] reductase: fabG_1 (LYB30171_00215), fabG_3 (LYB30171_00975), tsaC1 (LYB30171_01455).
(3) (3R)-3-Hydroxybutanoyl-[acyl-carrier protein] <=> But-2-enoyl-[acyl-carrier protein]. (3R)-3-Hydroxybutanoyl-[acyl-carrier protein] <=> But-2-enoyl-[acyl-carrier protein] + H2O (R04428, EC 4.2.1.59). Catalysed by 3-hydroxyacyl-[acyl-carrier protein] dehydratase / trans-2-decenoyl-[acyl-carrier protein] isomerase: fabA (LYB30171_00472); 3-hydroxyacyl-[acyl-carrier-protein] dehydratase: fabZ (LYB30171_01748).
(4) But-2-enoyl-[acyl-carrier protein] <=> Butyryl-[acp]. Butyryl-[acp] + NAD+ <=> But-2-enoyl-[acyl-carrier protein] + NADH + H+ (R04429, EC 1.3.1.9). Catalysed by enoyl-[acyl-carrier protein] reductase I: fabI (LYB30171_01811). Alternatively: Butyryl-[acp] + NADP+ <=> But-2-enoyl-[acyl-carrier protein] + NADPH + H+ (R04430, EC 1.3.1.10). Catalysed by enoyl-[acyl-carrier protein] reductase I: fabI.
(5) Butyryl-[acp] + Malonyl-[acyl-carrier protein] => 3-Oxohexanoyl-[acp]. Butyryl-[acp] + Malonyl-[acyl-carrier protein] <=> 3-Oxohexanoyl-[acp] + CO2 + Acyl-carrier protein (R04952, EC 2.3.1.179, 2.3.1.41). Catalysed by 3-oxoacyl-[acyl-carrier-protein] synthase I: LYB30171_00220, fabB; 3-oxoacyl-[acyl-carrier-protein] synthase II: fabF.
(6) 3-Oxohexanoyl-[acp] <=> (3R)-3-Hydroxyhexanoyl-[acyl-carrier protein]. (3R)-3-Hydroxyhexanoyl-[acyl-carrier protein] + NADP+ <=> 3-Oxohexanoyl-[acp] + NADPH + H+ (R04953, EC 1.1.1.100). Catalysed by 3-oxoacyl-[acyl-carrier protein] reductase: fabG_1, fabG_3, tsaC1.
(7) (3R)-3-Hydroxyhexanoyl-[acyl-carrier protein] <=> trans-Hex-2-enoyl-[acp]. (3R)-3-Hydroxyhexanoyl-[acyl-carrier protein] <=> trans-Hex-2-enoyl-[acp] + H2O (R04954, EC 4.2.1.59). Catalysed by 3-hydroxyacyl-[acyl-carrier protein] dehydratase / trans-2-decenoyl-[acyl-carrier protein] isomerase: fabA; 3-hydroxyacyl-[acyl-carrier-protein] dehydratase: fabZ.
(8) trans-Hex-2-enoyl-[acp] <=> Hexanoyl-[acp]. Hexanoyl-[acp] + NAD+ <=> trans-Hex-2-enoyl-[acp] + NADH + H+ (R04955, EC 1.3.1.9). Catalysed by enoyl-[acyl-carrier protein] reductase I: fabI. Alternatively: Hexanoyl-[acp] + NADP+ <=> trans-Hex-2-enoyl-[acp] + NADPH + H+ (R04956, EC 1.3.1.10). Catalysed by enoyl-[acyl-carrier protein] reductase I: fabI.
(9) Hexanoyl-[acp] + Malonyl-[acyl-carrier protein] => 3-Oxooctanoyl-[acp]. Hexanoyl-[acp] + Malonyl-[acyl-carrier protein] <=> 3-Oxooctanoyl-[acp] + CO2 + Acyl-carrier protein (R04957, EC 2.3.1.179, 2.3.1.41). Catalysed by 3-oxoacyl-[acyl-carrier-protein] synthase I: LYB30171_00220, fabB; 3-oxoacyl-[acyl-carrier-protein] synthase II: fabF.
(10) 3-Oxooctanoyl-[acp] <=> (3R)-3-Hydroxyoctanoyl-[acyl-carrier protein]. (3R)-3-Hydroxyoctanoyl-[acyl-carrier protein] + NADP+ <=> 3-Oxooctanoyl-[acp] + NADPH + H+ (R04536, EC 1.1.1.100). Catalysed by 3-oxoacyl-[acyl-carrier protein] reductase: fabG_1, fabG_3, tsaC1.
(11) (3R)-3-Hydroxyoctanoyl-[acyl-carrier protein] <=> trans-Oct-2-enoyl-[acp]. (3R)-3-Hydroxyoctanoyl-[acyl-carrier protein] <=> trans-Oct-2-enoyl-[acp] + H2O (R04537, EC 4.2.1.59). Catalysed by 3-hydroxyacyl-[acyl-carrier protein] dehydratase / trans-2-decenoyl-[acyl-carrier protein] isomerase: fabA; 3-hydroxyacyl-[acyl-carrier-protein] dehydratase: fabZ.
(12) trans-Oct-2-enoyl-[acp] <=> Octanoyl-[acp]. Octanoyl-[acp] + NAD+ <=> trans-Oct-2-enoyl-[acp] + NADH + H+ (R04958, EC 1.3.1.9). Catalysed by enoyl-[acyl-carrier protein] reductase I: fabI. Alternatively: Octanoyl-[acp] + NADP+ <=> trans-Oct-2-enoyl-[acp] + NADPH + H+ (R04959, EC 1.3.1.10). Catalysed by enoyl-[acyl-carrier protein] reductase I: fabI.
(13) Octanoyl-[acp] + Malonyl-[acyl-carrier protein] => 3-Oxodecanoyl-[acp]. Octanoyl-[acp] + Malonyl-[acyl-carrier protein] <=> 3-Oxodecanoyl-[acp] + CO2 + Acyl-carrier protein (R04960, EC 2.3.1.179, 2.3.1.41). Catalysed by 3-oxoacyl-[acyl-carrier-protein] synthase I: LYB30171_00220, fabB; 3-oxoacyl-[acyl-carrier-protein] synthase II: fabF.
(14) 3-Oxodecanoyl-[acp] <=> (3R)-3-Hydroxydecanoyl-[acyl-carrier protein]. (3R)-3-Hydroxydecanoyl-[acyl-carrier protein] + NADP+ <=> 3-Oxodecanoyl-[acp] + NADPH (R04534, EC 1.1.1.100). Catalysed by 3-oxoacyl-[acyl-carrier protein] reductase: fabG_1, fabG_3, tsaC1.
(15) (3R)-3-Hydroxydecanoyl-[acyl-carrier protein] <=> trans-Dec-2-enoyl-[acp]. (3R)-3-Hydroxydecanoyl-[acyl-carrier protein] <=> trans-Dec-2-enoyl-[acp] + H2O (R04535, EC 4.2.1.59). Catalysed by 3-hydroxyacyl-[acyl-carrier protein] dehydratase / trans-2-decenoyl-[acyl-carrier protein] isomerase: fabA; 3-hydroxyacyl-[acyl-carrier-protein] dehydratase: fabZ.
(16) trans-Dec-2-enoyl-[acp] <=> Decanoyl-[acp]. Decanoyl-[acp] + NAD+ <=> trans-Dec-2-enoyl-[acp] + NADH + H+ (R04961, EC 1.3.1.9). Catalysed by enoyl-[acyl-carrier protein] reductase I: fabI. Alternatively: Decanoyl-[acp] + NADP+ <=> trans-Dec-2-enoyl-[acp] + NADPH + H+ (R04962, EC 1.3.1.10). Catalysed by enoyl-[acyl-carrier protein] reductase I: fabI.
(17) Decanoyl-[acp] + Malonyl-[acyl-carrier protein] => 3-Oxododecanoyl-[acp]. Decanoyl-[acp] + Malonyl-[acyl-carrier protein] <=> 3-Oxododecanoyl-[acp] + CO2 + Acyl-carrier protein (R04963, EC 2.3.1.179, 2.3.1.41). Catalysed by 3-oxoacyl-[acyl-carrier-protein] synthase I: LYB30171_00220, fabB; 3-oxoacyl-[acyl-carrier-protein] synthase II: fabF.
(18) 3-Oxododecanoyl-[acp] <=> (3R)-3-Hydroxydodecanoyl-[acyl-carrier protein]. (3R)-3-Hydroxydodecanoyl-[acyl-carrier protein] + NADP+ <=> 3-Oxododecanoyl-[acp] + NADPH + H+ (R04964, EC 1.1.1.100). Catalysed by 3-oxoacyl-[acyl-carrier protein] reductase: fabG_1, fabG_3, tsaC1.
(19) (3R)-3-Hydroxydodecanoyl-[acyl-carrier protein] <=> trans-Dodec-2-enoyl-[acp]. (3R)-3-Hydroxydodecanoyl-[acyl-carrier protein] <=> trans-Dodec-2-enoyl-[acp] + H2O (R04965, EC 4.2.1.59). Catalysed by 3-hydroxyacyl-[acyl-carrier protein] dehydratase / trans-2-decenoyl-[acyl-carrier protein] isomerase: fabA; 3-hydroxyacyl-[acyl-carrier-protein] dehydratase: fabZ.
(20) trans-Dodec-2-enoyl-[acp] <=> Dodecanoyl-[acyl-carrier protein]. Dodecanoyl-[acyl-carrier protein] + NAD+ <=> trans-Dodec-2-enoyl-[acp] + NADH + H+ (R04724, EC 1.3.1.9). Catalysed by enoyl-[acyl-carrier protein] reductase I: fabI. Alternatively: Dodecanoyl-[acyl-carrier protein] + NADP+ <=> trans-Dodec-2-enoyl-[acp] + NADPH + H+ (R04725, EC 1.3.1.10). Catalysed by enoyl-[acyl-carrier protein] reductase I: fabI.
(21) Dodecanoyl-[acyl-carrier protein] + Malonyl-[acyl-carrier protein] => 3-Oxotetradecanoyl-[acp]. Dodecanoyl-[acyl-carrier protein] + Malonyl-[acyl-carrier protein] <=> 3-Oxotetradecanoyl-[acp] + CO2 + Acyl-carrier protein (R04726, EC 2.3.1.179, 2.3.1.41). Catalysed by 3-oxoacyl-[acyl-carrier-protein] synthase I: LYB30171_00220, fabB; 3-oxoacyl-[acyl-carrier-protein] synthase II: fabF.
(22) 3-Oxotetradecanoyl-[acp] <=> (3R)-3-Hydroxytetradecanoyl-[acyl-carrier protein]. (3R)-3-Hydroxytetradecanoyl-[acyl-carrier protein] + NADP+ <=> 3-Oxotetradecanoyl-[acp] + NADPH + H+ (R04566, EC 1.1.1.100). Catalysed by 3-oxoacyl-[acyl-carrier protein] reductase: fabG_1, fabG_3, tsaC1.
(23) (3R)-3-Hydroxytetradecanoyl-[acyl-carrier protein] <=> trans-Tetradec-2-enoyl-[acp]. (3R)-3-Hydroxytetradecanoyl-[acyl-carrier protein] <=> trans-Tetradec-2-enoyl-[acp] + H2O (R04568, EC 4.2.1.59). Catalysed by 3-hydroxyacyl-[acyl-carrier protein] dehydratase / trans-2-decenoyl-[acyl-carrier protein] isomerase: fabA; 3-hydroxyacyl-[acyl-carrier-protein] dehydratase: fabZ.
(24) trans-Tetradec-2-enoyl-[acp] <=> Tetradecanoyl-[acp]. Tetradecanoyl-[acp] + NAD+ <=> trans-Tetradec-2-enoyl-[acp] + NADH + H+ (R04966, EC 1.3.1.9). Catalysed by enoyl-[acyl-carrier protein] reductase I: fabI. Alternatively: Tetradecanoyl-[acp] + NADP+ <=> trans-Tetradec-2-enoyl-[acp] + NADPH + H+ (R04967, EC 1.3.1.10). Catalysed by enoyl-[acyl-carrier protein] reductase I: fabI.
(25) Tetradecanoyl-[acp] + Malonyl-[acyl-carrier protein] => 3-Oxohexadecanoyl-[acp]. Tetradecanoyl-[acp] + Malonyl-[acyl-carrier protein] <=> 3-Oxohexadecanoyl-[acp] + CO2 + Acyl-carrier protein (R04968, EC 2.3.1.179, 2.3.1.41). Catalysed by 3-oxoacyl-[acyl-carrier-protein] synthase I: LYB30171_00220, fabB; 3-oxoacyl-[acyl-carrier-protein] synthase II: fabF.
(26) 3-Oxohexadecanoyl-[acp] <=> (3R)-3-Hydroxypalmitoyl-[acyl-carrier protein]. (3R)-3-Hydroxypalmitoyl-[acyl-carrier protein] + NADP+ <=> 3-Oxohexadecanoyl-[acp] + NADPH + H+ (R04543, EC 1.1.1.100). Catalysed by 3-oxoacyl-[acyl-carrier protein] reductase: fabG_1, fabG_3, tsaC1.
(27) (3R)-3-Hydroxypalmitoyl-[acyl-carrier protein] <=> trans-Hexadec-2-enoyl-[acp]. (3R)-3-Hydroxypalmitoyl-[acyl-carrier protein] <=> trans-Hexadec-2-enoyl-[acp] + H2O (R04544, EC 4.2.1.59). Catalysed by 3-hydroxyacyl-[acyl-carrier protein] dehydratase / trans-2-decenoyl-[acyl-carrier protein] isomerase: fabA; 3-hydroxyacyl-[acyl-carrier-protein] dehydratase: fabZ.
(28) trans-Hexadec-2-enoyl-[acp] <=> Hexadecanoyl-[acp]. Hexadecanoyl-[acp] + NAD+ <=> trans-Hexadec-2-enoyl-[acp] + NADH + H+ (R04969, EC 1.3.1.9). Catalysed by enoyl-[acyl-carrier protein] reductase I: fabI. Alternatively: Hexadecanoyl-[acp] + NADP+ <=> trans-Hexadec-2-enoyl-[acp] + NADPH + H+ (R04970, EC 1.3.1.10). Catalysed by enoyl-[acyl-carrier protein] reductase I: fabI.

[Fatty acid biosynthesis, initiation (module M00082, complete in this genome)]
(1) Acetyl-CoA <=> Malonyl-CoA. ATP + Acetyl-CoA + HCO3- <=> ADP + Orthophosphate + Malonyl-CoA (R00742, EC 6.4.1.2). Catalysed by acetyl-CoA carboxylase, biotin carboxylase subunit: accC (LYB30171_00518); acetyl-CoA carboxylase carboxyl transferase subunit alpha: accA (LYB30171_01774); acetyl-CoA carboxylase carboxyl transferase subunit beta: accD (LYB30171_01572); acetyl-CoA carboxylase biotin carboxyl carrier protein: accB (LYB30171_00519).
(2) Malonyl-CoA => Malonyl-[acyl-carrier protein]. Malonyl-CoA + Acyl-carrier protein <=> CoA + Malonyl-[acyl-carrier protein] (R01626, EC 2.3.1.39). Catalysed by [acyl-carrier-protein] S-malonyltransferase: fabD (LYB30171_00974).
(3) From the substrate of step 1: Acetyl-CoA => Acetyl-[acyl-carrier protein]. Reaction R01624. No gene is listed for this step.
(4) Acetyl-[acyl-carrier protein] + Malonyl-[acyl-carrier protein] => Acetoacetyl-[acp]. Reaction R04355 (LYB30171_00220, fabB, fabF), as in step 1 of module M00083.
* Alternative to steps 3-4: Acetyl-CoA + Malonyl-[acyl-carrier protein] => Acetoacetyl-[acp]. Acetyl-CoA + Malonyl-[acyl-carrier protein] <=> Acetoacetyl-[acp] + CoA + CO2 (R10707, EC 2.3.1.180). Catalysed by 3-oxoacyl-[acyl-carrier-protein] synthase III: fabH (LYB30171_00973).

[Further reactions]
* Hexadecanoic acid => Palmitoyl-CoA. ATP + Hexadecanoic acid + CoA <=> AMP + Palmitoyl-CoA + Diphosphate (R01280, EC 6.2.1.3). Catalysed by long-chain-fatty-acid---CoA ligase: fadD (LYB30171_01412).
* Acyl-[acyl-carrier protein] + Malonyl-[acyl-carrier protein] => 3-Oxoacyl-[acyl-carrier protein]. Acyl-[acyl-carrier protein] + Malonyl-[acyl-carrier protein] <=> 3-Oxoacyl-[acyl-carrier protein] + CO2 + Acyl-carrier protein (R02768, EC 2.3.1.179, 2.3.1.41). Catalysed by 3-oxoacyl-[acyl-carrier-protein] synthase I: LYB30171_00220, fabB; 3-oxoacyl-[acyl-carrier-protein] synthase II: fabF.
* 3-Oxoacyl-[acyl-carrier protein] <=> (3R)-3-Hydroxyacyl-[acyl-carrier protein]. (3R)-3-Hydroxyacyl-[acyl-carrier protein] + NADP+ <=> 3-Oxoacyl-[acyl-carrier protein] + NADPH + H+ (R02767, EC 1.1.1.100). Catalysed by 3-oxoacyl-[acyl-carrier protein] reductase: fabG_1, fabG_3, tsaC1.
* (3R)-3-Hydroxyacyl-[acyl-carrier protein] <=> trans-2,3-Dehydroacyl-[acyl-carrier protein]. (3R)-3-Hydroxyacyl-[acyl-carrier protein] <=> trans-2,3-Dehydroacyl-[acyl-carrier protein] + H2O (R10208, EC 4.2.1.59). Catalysed by 3-hydroxyacyl-[acyl-carrier protein] dehydratase / trans-2-decenoyl-[acyl-carrier protein] isomerase: fabA; 3-hydroxyacyl-[acyl-carrier-protein] dehydratase: fabZ.
* trans-2,3-Dehydroacyl-[acyl-carrier protein] <=> Acyl-[acyl-carrier protein]. Acyl-[acyl-carrier protein] + NAD+ <=> trans-2,3-Dehydroacyl-[acyl-carrier protein] + NADH + H+ (R01403, EC 1.3.1.9). Catalysed by enoyl-[acyl-carrier protein] reductase I: fabI.
* trans-2,3-Dehydroacyl-[acyl-carrier protein] <=> Acyl-[acyl-carrier protein]. Acyl-[acyl-carrier protein] + NADP+ <=> trans-2,3-Dehydroacyl-[acyl-carrier protein] + NADPH + H+ (R01404, EC 1.3.1.10). Catalysed by enoyl-[acyl-carrier protein] reductase I: fabI.
* Hexadecanoyl-[acp] + Malonyl-[acyl-carrier protein] => 3-Oxostearoyl-[acp]. Hexadecanoyl-[acp] + Malonyl-[acyl-carrier protein] <=> 3-Oxostearoyl-[acp] + Acyl-carrier protein + CO2 (R07762, EC 2.3.1.179, 2.3.1.41). Catalysed by 3-oxoacyl-[acyl-carrier-protein] synthase I: LYB30171_00220, fabB; 3-oxoacyl-[acyl-carrier-protein] synthase II: fabF.
* 3-Oxostearoyl-[acp] <=> (3R)-3-Hydroxyoctadecanoyl-[acyl-carrier protein]. 3-Oxostearoyl-[acp] + NADPH + H+ <=> (3R)-3-Hydroxyoctadecanoyl-[acyl-carrier protein] + NADP+ (R07763, EC 1.1.1.100). Catalysed by 3-oxoacyl-[acyl-carrier protein] reductase: fabG_1, fabG_3, tsaC1.
* (3R)-3-Hydroxyoctadecanoyl-[acyl-carrier protein] <=> (2E)-Octadecenoyl-[acp]. (3R)-3-Hydroxyoctadecanoyl-[acyl-carrier protein] <=> (2E)-Octadecenoyl-[acp] + H2O (R07764, EC 2.3.1.-, 4.2.1.-). Catalysed by 3-hydroxyacyl-[acyl-carrier-protein] dehydratase: fabZ.
* (2E)-Octadecenoyl-[acp] <=> Octadecanoyl-[acyl-carrier protein]. (2E)-Octadecenoyl-[acp] + NADH + H+ <=> Octadecanoyl-[acyl-carrier protein] + NAD+ (R07765, EC 1.3.1.9). Catalysed by enoyl-[acyl-carrier protein] reductase I: fabI.
* trans-Dec-2-enoyl-[acp] <=> cis-Dec-3-enoyl-[acp] (R07639, EC 5.3.3.14). Catalysed by 3-hydroxyacyl-[acyl-carrier protein] dehydratase / trans-2-decenoyl-[acyl-carrier protein] isomerase: fabA.
* Long-chain fatty acid => Long-chain acyl-CoA. ATP + Long-chain fatty acid + CoA <=> AMP + Diphosphate + Long-chain acyl-CoA (R00390, EC 6.2.1.3). Catalysed by long-chain-fatty-acid---CoA ligase: fadD.

[Other genes on the map]
* LYB30171_00208: hypothetical protein [K02078]
* acpP (LYB30171_00976): Acyl carrier protein [K02078]

[Modules complete in this genome]
* beta-Oxidation, acyl-CoA synthesis (M00086)
* Fatty acid biosynthesis, initiation (M00082)
* Fatty acid biosynthesis, elongation (M00083)
